Protoporphyrin-IX biosynthesis in Sphingomonas changbaiensis NBRC 104936

Class: Porphyrin-containing compound metabolism. Proteins placed by automatic annotation (unreviewed entries).

Sub-pathway: 5-aminolevulinate from glycine
Step 1 of 1: 5-aminolevulinate synthase (EC 2.3.1.37). Genes: SCH01S_16_01270 (A0A0E9MM74)
  succinyl-CoA + glycine + H(+) = 5-aminolevulinate + CO2 + CoA [RHEA:12921]

Sub-pathway: coproporphyrinogen-III from 5-aminolevulinate
Step 1 of 4: porphobilinogen synthase (EC 4.2.1.24). Genes: hemB (SCH01S_34_00040, A0A0E9MQ44)
  2 5-aminolevulinate = porphobilinogen + 2 H2O + H(+) [RHEA:24064]
Step 2 of 4: hydroxymethylbilane synthase (EC 2.5.1.61). Genes: hemC (SCH01S_45_01280, A0A0E9MRU6)
  4 porphobilinogen + H2O = hydroxymethylbilane + 4 NH4(+) [RHEA:13185]
Step 4 of 4: uroporphyrinogen decarboxylase (EC 4.1.1.37). Genes: hemE (SCH01S_42_01290, A0A0E9MSH4)
  uroporphyrinogen III + 4 H(+) = coproporphyrinogen III + 4 CO2 [RHEA:19865]

Sub-pathway: protoporphyrinogen-IX from coproporphyrinogen-III (O2 route)
Step 1 of 1: coproporphyrinogen oxidase (EC 1.3.3.3). Genes: hemF (SCH01S_52_00490, A0A0E9MTX8)
  coproporphyrinogen III + O2 + 2 H(+) = protoporphyrinogen IX + 2 CO2 + 2 H2O [RHEA:18257]

Sub-pathway: protoporphyrin-IX from protoporphyrinogen-IX
Step 1 of 1. Genes: SCH01S_42_01300 (A0A0E9MRN3)
  protoporphyrinogen IX + 3 A = protoporphyrin IX + 3 AH2 [RHEA:62000]
